EMBL GEMs Runella limosa DSM 17973: Oxidative Phosphorylation
Organism: Runella limosa DSM 17973
12 reactions and 23 genes.
The model file names no subsystems; reactions are grouped by the subsystem or pathway that their identifiers have in BiGG, VMH, KEGG or MetaCyc, so a group may be only a fragment of its pathway.

reaction | equation | compartment | EC | gene rule | PMID
Calcium transport via ABC system | ATP [cytosol] + H2O [cytosol] + Calcium [extracellular space] → ADP [cytosol] + Calcium [cytosol] + H+ [cytosol] + Phosphate [cytosol] | several | 3.6.3.8 | WP_028522016.1 | -
Glucose dehydrogenase (ubiquinone-8 as acceptor) | Ubiquinone-8 [cytosol] + D-Glucose [extracellular space] + H2O [extracellular space] → Ubiquinol-8 [cytosol] + D-Gluconate [extracellular space] + H+ [extracellular space] | several | - | WP_028523982.1 | -
Glucose dehydrogenase (ubiquinone-8 as acceptor) (periplasm) | Ubiquinone-8 [cytosol] + D-Glucose [periplasm] + H2O [periplasm] → Ubiquinol-8 [cytosol] + D-Gluconate [periplasm] + H+ [periplasm] | several | - | WP_028523982.1 or WP_028524610.1 or WP_028526639.1 or WP_037302193.1 | -
L-Lactate dehydrogenase (ubiquinone) | L-Lactate + Ubiquinone-8 → Pyruvate + Ubiquinol-8 | cytosol | 1.1.2.3 | WP_028524486.1 or (WP_028522512.1 and WP_028522513.1 and WP_028522514.1) | -
L-Lactate dehydrogenase (menaquinone) | L-Lactate + Menaquinone 8 → Menaquinol 8 + Pyruvate | cytosol | 1.1.2.3 | WP_028524486.1 or (WP_028522512.1 and WP_028522513.1 and WP_028522514.1) | -
NADH dehydrogenase (ubiquinone-8 ) | H+ + NADH + Ubiquinone-8 → NAD+ + Ubiquinol-8 | cytosol | - | WP_028524830.1 | -
NADPH Quinone Reductase (Ubiquinone-8) | H+ + NADPH + Ubiquinone-8 → NADP+ + Ubiquinol-8 | cytosol | - | WP_028522424.1 or WP_028524842.1 or WP_084332348.1 | -
NADPH Quinone Reductase (Menaquinone-8) | H+ + Menaquinone 8 + NADPH → Menaquinol 8 + NADP+ | cytosol | - | WP_028524842.1 | -
QRr | H+ + NADPH + Ubiquinone → NADP+ + Ubiquinol | cytosol | - | WP_028526002.1 | -
Thioredoxin reductase (NADPH) | H+ + NADPH + Oxidized thioredoxin → NADP+ + Reduced thioredoxin | cytosol | 1.8.1.9 | WP_028522050.1 or WP_028522686.1 or WP_028525102.1 or WP_028525936.1 or WP_028526904.1 or WP_028527042.1 or WP_037300216.1 or (WP_028521921.1 and WP_028522050.1) or (WP_028522050.1 and WP_037300216.1) or (WP_028522050.1 and WP_084332179.1) | -
NADPH Quinone Reductase (2-Demethylmenaquinone-8) | 2-Demethylmenaquinone 8 + H+ + NADPH → 2-Demethylmenaquinol 8 + NADP+ | cytosol | - | WP_028524842.1 | -
Thiosulfate Dehydrogenase Demethylmenaquinol 8  periplasm | 2-Demethylmenaquinol 8 [cytosol] + 2 H+ [periplasm] + Thiosulfate [periplasm] → 2-Demethylmenaquinone 8 [cytosol] + 2 H+ [cytosol] + Hydrogen sulfide [periplasm] + Sulfite [periplasm] | several | - | - | -